FMN biosynthesis in Micromonospora endolithica

Class: Cofactor biosynthesis. Proteins placed by automatic annotation (unreviewed entries).

Sub-pathway: FMN from riboflavin (ATP route)
Step 1 of 1: riboflavin kinase (EC 2.7.1.26); FAD synthase (EC 2.7.7.2). Genes: D7223_07075 (A0A3A9ZLN7)
  riboflavin + ATP = FMN + ADP + H(+) [RHEA:14357]
  FMN + ATP + H(+) = FAD + diphosphate [RHEA:17237]
